One subsystem of Haecon_GEMv03 (haecon-GEM), a genome-scale metabolic model of Haemonchus contortus: 4 reactions and 4 genes.

1. MAR00819, EC 3.2.1.23
   GA1 + H2O → GA2 + galactose  (cytosol)
   Genes: V3C99_008085 and V3C99_017083

2. MAR00821, EC 3.2.1.52
   GA2 + H2O → LacCer pool + N-acetylgalactosamine  (cytosol)
   Genes: V3C99_014236 or V3C99_014237

3. MAR00830, EC 3.2.1.23
   GM1 + H2O → galactose + GM2  (cytosol)
   Genes: V3C99_008085 and V3C99_017083

4. MAR00828, EC 3.2.1.52
   GM2 + H2O → GM3 + N-acetylgalactosamine  (cytosol)
   Genes: V3C99_014236 or V3C99_014237

Subsystem: Glycosphingolipid biosynthesis-ganglio series